Pathway: Streptomycin biosynthesis - Pseudomonas alvandae SWRI17
KEGG pathway palv00521
Organism: Pseudomonas alvandae SWRI17 (Prokaryotes > Bacteria > other Gammaproteobacteria > Pseudomonas)
Projected from a reference pathway through KEGG orthologs, so not all of it need apply to this organism.
Class: Metabolism > Biosynthesis of other secondary metabolites

Streptomycin is an aminocyclitol-aminoglycoside antibiotic produced by Streptomyces griseus. Streptomycin consists of aminocyclitol (streptidine), 6-deoxyhexose (streptose), and N-methyl-L-glucosamine moieties, which are formed by independent biosynthetic pathways. All of the moieties are derived from D-glucose. The streptidine moiety is synthesized via myo-inositol, which is then oxidized at C-1 and transaminated to give scyllo-inosamine. After phosphorylation, the compound is transamidinated by arginine. The same procedure is repeated at the C-3 position. The streptose moiety is made from D-glucose via a dTDP-glucose pathway. The exact biosynthetic route for the N-methyl-L-glucosamine moiety is unknown, though the biosynthetic gene cluster have been proposed.

## dTDP-L-Rha biosynthesis, Glc-1P => dTDP-L-Rha (module M00793, complete in this genome)
Step 1: D-Glucose 1-phosphate => dTDP-glucose. dTTP + D-Glucose 1-phosphate <=> Diphosphate + dTDP-glucose (R02328, EC 2.7.7.24). Catalysed by glucose-1-phosphate thymidylyltransferase: rfbA (KSS97_02490).
Step 2: dTDP-glucose => dTDP-4-oxo-6-deoxy-D-glucose. dTDP-glucose <=> dTDP-4-oxo-6-deoxy-D-glucose + H2O (R06513, EC 4.2.1.46). Catalysed by dTDP-glucose 4,6-dehydratase: rfbB (KSS97_02495).
Step 3: dTDP-4-oxo-6-deoxy-D-glucose <=> dTDP-4-dehydro-beta-L-rhamnose (R06514, EC 5.1.3.13). Catalysed by dTDP-4-dehydrorhamnose 3,5-epimerase: rfbC (KSS97_02485), rfbC (KSS97_21210).
Step 4: dTDP-4-dehydro-beta-L-rhamnose => dTDP-L-rhamnose. dTDP-L-rhamnose + NADP+ <=> dTDP-4-dehydro-beta-L-rhamnose + NADPH + H+ (R02777, EC 1.1.1.133). Catalysed by dTDP-4-dehydrorhamnose reductase: rfbD (KSS97_02480), KSS97_25890.

## Further reactions
  D-Glucose 1-phosphate <=> D-Glucose 6-phosphate (R08639, EC 5.4.2.2). Catalysed by phosphoglucomutase: pgm (KSS97_13945); phosphomannomutase / phosphoglucomutase: KSS97_00135.
  1D-myo-Inositol 3-phosphate => myo-Inositol. 1D-myo-Inositol 3-phosphate + H2O <=> myo-Inositol + Orthophosphate (R01187, EC 3.1.3.25). Catalysed by myo-inositol-1(or 4)-monophosphatase: KSS97_23880.
  myo-Inositol => 2,4,6/3,5-Pentahydroxycyclohexanone. myo-Inositol + NAD+ <=> 2,4,6/3,5-Pentahydroxycyclohexanone + NADH + H+ (R01183, EC 1.1.1.18). Catalysed by myo-inositol 2-dehydrogenase / D-chiro-inositol 1-dehydrogenase: KSS97_12010, KSS97_16490, KSS97_18155, iolG (KSS97_18355).
  D-Glucose => D-Glucose 6-phosphate. ATP + D-Glucose <=> ADP + D-Glucose 6-phosphate (R00299, EC 2.7.1.2). Catalysed by glucokinase: KSS97_22480.

## Compounds on the reference map, across all species
D-Glucose; D-Glucose 6-phosphate; D-Glucose 1-phosphate; myo-Inositol; Streptomycin; dTDP-4-dehydro-beta-L-rhamnose; 2,4,6/3,5-Pentahydroxycyclohexanone; dTDP-glucose; Streptidine 6-phosphate; Streptomycin 6-phosphate; 1-Amino-1-deoxy-scyllo-inositol; Dihydrostreptomycin 6-phosphate; 1-Amino-1-deoxy-scyllo-inositol 4-phosphate; 1-Guanidino-1-deoxy-scyllo-inositol 4-phosphate; 1D-1-Guanidino-3-amino-1,3-dideoxy-scyllo-inositol; dTDP-L-rhamnose; dTDP-L-dihydrostreptose; 1D-myo-Inositol 3-phosphate; 1-Guanidino-1-deoxy-scyllo-inositol; 1D-1-Guanidino-1-deoxy-3-dehydro-scyllo-inositol; O-(1->4)-alpha-L-Dihydrostreptosyl-streptidine 6-phosphate; NDP-N-methyl-L-glucosamine; N1-Amidinostreptamine 6-phosphate; dTDP-4-oxo-6-deoxy-D-glucose

## Modules complete in this genome
  dTDP-L-Rha biosynthesis, Glc-1P => dTDP-L-Rha (M00793)

## Drugs
  Streptomycin (INN)

## Related pathways
  Polyketide sugar unit biosynthesis
